# Carbohydrate metabolism > plastidial glycolysis

Organism: Populus trichocarpa
Source: MapMan bin assignment (PLAZA 5.0)

Carbohydrate metabolism > plastidial glycolysis > ATP-dependent phosphofructokinase (1):
- LOC7480192 (ATP-dependent 6-phosphofructokinase 5, chloroplastic)

Carbohydrate metabolism > plastidial glycolysis > fructose-1,6-bisphosphate aldolase (5):
- LOC7463993 (fructose-bisphosphate aldolase 1, chloroplastic)
- LOC7459807 (fructose-bisphosphate aldolase 3, chloroplastic)
- LOC7495527 (fructose-bisphosphate aldolase 1, chloroplastic)
- LOC7470027 (fructose-bisphosphate aldolase 1, chloroplastic)
- LOC7488380 (fructose-bisphosphate aldolase 3, chloroplastic)

Carbohydrate metabolism > plastidial glycolysis > triosephosphate isomerase (2):
- LOC7453631 (triosephosphate isomerase, chloroplastic)
- LOC7494267 (triosephosphate isomerase, chloroplastic)

Carbohydrate metabolism > plastidial glycolysis > glyceraldehyde 3-phosphate dehydrogenase (2):
- LOC7460675 (glyceraldehyde-3-phosphate dehydrogenase GAPCP2, chloroplastic)
- LOC7481599 (glyceraldehyde-3-phosphate dehydrogenase GAPCP2, chloroplastic)

Carbohydrate metabolism > plastidial glycolysis > phosphoglycerate kinase (2):
LOC7496585 LOC7481598

Carbohydrate metabolism > plastidial glycolysis > phosphoglycerate mutase (3):
- LOC7477096 (2,3-bisphosphoglycerate-dependent phosphoglycerate mutase 1)
- LOC7468907 (2,3-bisphosphoglycerate-dependent phosphoglycerate mutase 1)
- LOC7463204 (2,3-bisphosphoglycerate-dependent phosphoglycerate mutase 1)

Carbohydrate metabolism > plastidial glycolysis > enolase (1):
- LOC7487078 (enolase 1, chloroplastic)

Carbohydrate metabolism > plastidial glycolysis > pyruvate kinase (7):
LOC7496010, LOC7473440, LOC18096940, LOC7469653, LOC7489798, LOC7470762, LOC7498049

Identifier: 3.12
Parent bin: Carbohydrate metabolism
Child terms with annotated genes: Carbohydrate metabolism > plastidial glycolysis > ATP-dependent phosphofructokinase (1); Carbohydrate metabolism > plastidial glycolysis > fructose-1,6-bisphosphate aldolase (5); Carbohydrate metabolism > plastidial glycolysis > triosephosphate isomerase (2); Carbohydrate metabolism > plastidial glycolysis > glyceraldehyde 3-phosphate dehydrogenase (2); Carbohydrate metabolism > plastidial glycolysis > phosphoglycerate kinase (2); Carbohydrate metabolism > plastidial glycolysis > phosphoglycerate mutase (3); Carbohydrate metabolism > plastidial glycolysis > enolase (1); Carbohydrate metabolism > plastidial glycolysis > pyruvate kinase (7)
